Organism: Setaria italica
Source: MapMan bin assignment (PLAZA 5.0)

Genes assigned to this bin (2):
- Seita.1G198600
- Seita.5G207800

MapMan bin: Amino acid metabolism > degradation > gamma-aminobutyrate (GABA) > gamma-hydroxybutyrate formation > bifunctional gamma-hydroxybutyrate dehydrogenase and glyoxylate reductase
Identifier: 4.2.2.3.1
Parent bin: Amino acid metabolism > degradation > gamma-aminobutyrate (GABA) > gamma-hydroxybutyrate formation
